Organism: Aquimarina algiphila. Proteins placed by automatic annotation (unreviewed entries).

Member: ribonucleoside-diphosphate reductase (EC 1.17.4.1). Genes: FOF46_12820 (A0A554VJY8)
  a 2'-deoxyribonucleoside 5'-diphosphate + [thioredoxin]-disulfide + H2O = a ribonucleoside 5'-diphosphate + [thioredoxin]-dithiol [RHEA:23252]
Other members. Genes: FOF46_12825 (A0A554VJX7)

Pathway: DNA replication (genetic information processing) in Aquimarina algiphila.
